Pathway: Tryptophan metabolism - Flavobacterium indicum
KEGG pathway fin00380
Organism: Flavobacterium indicum (Prokaryotes > Bacteria > Bacteroidota > Flavobacterium)
The steps and any description are KEGG's general ones. This genome's genes are matched to them by orthology.
Class: Metabolism > Amino acid metabolism

[Tryptophan metabolism, tryptophan => kynurenine => 2-aminomuconate (module M00038, partly present)]
1. L-Tryptophan => L-Formylkynurenine. L-Tryptophan + Oxygen <=> L-Formylkynurenine (R00678, EC 1.13.11.11). Catalysed by tryptophan 2,3-dioxygenase: KQS_13625.
2. L-Formylkynurenine => L-Kynurenine. Reaction R01959. No gene is listed for this step.
3. L-Kynurenine => 3-Hydroxy-L-kynurenine. L-Kynurenine + Oxygen + NADPH + H+ <=> 3-Hydroxy-L-kynurenine + NADP+ + H2O (R01960, EC 1.14.13.9). Catalysed by kynurenine 3-monooxygenase: kmo (KQS_02985).
4. 3-Hydroxy-L-kynurenine => 3-Hydroxyanthranilate. 3-Hydroxy-L-kynurenine + H2O <=> 3-Hydroxyanthranilate + L-Alanine (R02668, EC 3.7.1.3). Catalysed by kynureninase: kynU (KQS_02970).
5. 3-Hydroxyanthranilate => 2-Amino-3-carboxymuconate semialdehyde. 3-Hydroxyanthranilate + Oxygen <=> 2-Amino-3-carboxymuconate semialdehyde (R02665, EC 1.13.11.6). Catalysed by 3-hydroxyanthranilate 3,4-dioxygenase: haaO (KQS_12965).
6. 2-Amino-3-carboxymuconate semialdehyde => 2-Aminomuconate semialdehyde. Reaction R04323. No gene is listed for this step.
7. 2-Aminomuconate semialdehyde => 2-Aminomuconate. Reaction R03889. No gene is listed for this step.

[Further reactions]
* 3-Hydroxyanthranilate => Cinnavalininate. 2 3-Hydroxyanthranilate + 4 Oxygen <=> Cinnavalininate + 2 Superoxide + 2 Hydrogen peroxide + 2 H+ (R02670, EC 1.11.1.21). Catalysed by catalase-peroxidase: katG (KQS_12550).
* 3-Indoleacetonitrile => Indole-3-acetate. 3-Indoleacetonitrile + 2 H2O <=> Indole-3-acetate + Ammonia (R03093, EC 3.5.5.1). Catalysed by nitrilase: KQS_01640.
* L-Formylkynurenine => Formylanthranilate. L-Formylkynurenine + H2O <=> Formylanthranilate + L-Alanine (R03936, EC 3.7.1.3). Catalysed by kynureninase: kynU.
* L-Kynurenine => Anthranilate. L-Kynurenine + H2O <=> Anthranilate + L-Alanine (R00987, EC 3.7.1.3). Catalysed by kynureninase: kynU.
* 2-Oxoadipate => Glutaryl-CoA. 2-Oxoadipate + CoA + NAD+ <=> Glutaryl-CoA + CO2 + NADH + H+ (R01933, EC 1.2.1.-). Catalysed by dihydrolipoyl dehydrogenase: lpdA1 (KQS_04140), lpdA2 (KQS_07390); 2-oxoglutarate dehydrogenase E2 component (dihydrolipoamide succinyltransferase): sucB (KQS_01145), bfmBB (KQS_10180).
* Glutaryl-CoA => Crotonoyl-CoA. Glutaryl-CoA + Electron-transferring flavoprotein <=> Crotonoyl-CoA + Reduced electron-transferring flavoprotein + CO2 (R02488, EC 1.3.8.6). Catalysed by glutaryl-CoA dehydrogenase: gcdH (KQS_01045).
* Acetoacetyl-CoA => Acetyl-CoA. 2 Acetyl-CoA <=> CoA + Acetoacetyl-CoA (R00238, EC 2.3.1.9). Catalysed by acetyl-CoA C-acetyltransferase: KQS_06200.
